# Exopolysaccharide biosynthesis - Hibiscus syriacus (Rose-of-Sharon)
KEGG pathway hsyr00543
Organism: Hibiscus syriacus (Rose-of-Sharon) (Eukaryotes > Plants > Eudicots > Mallow family)
Derived from the reference map by orthology, which does not show that the pathway is active here.
Class: Metabolism > Glycan biosynthesis and metabolism

Extracellular polysaccharides or exopolysaccharides (EPS) are diverse macromolecules synthesized by microorganisms and secreted into the surrounding environment. Major parts of biofilms for bacterial communities are formed by exopolysaccharides, such as colonic acid, alginate, Psl polysaccharide, poly-N-acetyl-glucosamine and vibrio polysaccharide. Other examples of EPSs include amylovoran and stewartan in plant-pathogenic bacteria, as well as industrially used xanthan.

Genes:
- 120118664: serine acetyltransferase 4-like isoform X1 [K00640; EC 2.3.1.30]
- 120126565: serine acetyltransferase 1, chloroplastic-like [K00640; EC 2.3.1.30]
- 120160459: serine acetyltransferase 1, chloroplastic-like [K00640; EC 2.3.1.30]
- 120164678: serine acetyltransferase 5-like [K00640; EC 2.3.1.30]
- 120169298: serine acetyltransferase 5-like [K00640; EC 2.3.1.30]
- 120205122: serine acetyltransferase 1, chloroplastic-like [K00640; EC 2.3.1.30]
